(R)-mevalonate biosynthesis in Chinchilla lanigera

Class: Metabolic intermediate biosynthesis. Proteins placed by automatic annotation (unreviewed entries).

Sub-pathway: (R)-mevalonate from acetyl-CoA
Step 2 of 3: hydroxymethylglutaryl-CoA synthase (EC 2.3.3.10). Genes: HMGCS1 (A0A8C2W932), HMGCS2 (A0A8C2YMC8)
  acetoacetyl-CoA + acetyl-CoA + H2O = (3S)-3-hydroxy-3-methylglutaryl-CoA + CoA + H(+) [RHEA:10188]
Step 3 of 3: hydroxymethylglutaryl-CoA reductase (NADPH) (EC 1.1.1.34). Genes: HMGCR (A0A8C2VF78)
  (R)-mevalonate + 2 NADP(+) + CoA = (3S)-3-hydroxy-3-methylglutaryl-CoA + 2 NADPH + 2 H(+) [RHEA:15989]
